Organism: Yersinia pestis CO92, genome GCF_000009065.1 (Gammaproteobacteria); 12 of 16 orthologous groups of one pathway present.

- RsmA, 16S rRNA A1518 and A1519 N6-dimethyltransferase RsmA/KsgA/DIM1 (COG0030; EC 2.1.1.182): YPO_RS03465 (WP_002210490.1, 272 aa)
  adenosine(1518)/adenosine(1519) in 16S rRNA + 4 S-adenosyl-L-methionine = N(6)-dimethyladenosine(1518)/N(6)-dimethyladenosine(1519) in 16S rRNA + 4 S-adenosyl-L-homocysteine + 4 H(+)
- RsmB, 16S rRNA C967 or C1407 C5-methylase, RsmB/RsmF family (COG0144; EC 2.1.1.176): YPO_RS02200 (WP_002215705.1, 429 aa)
  cytidine(967) in 16S rRNA + S-adenosyl-L-methionine = 5-methylcytidine(967) in 16S rRNA + S-adenosyl-L-homocysteine + H(+)
- RsmC, 16S rRNA G1207 or 23S rRNA G1835 methylase RsmC/RlmG (COG2813; EC 2.1.1.172;EC 2.1.1.174): YPO_RS03135 (WP_002209206.1, 347 aa), YPO_RS03930 (WP_002210402.1, 395 aa)
  guanosine(1207) in 16S rRNA + S-adenosyl-L-methionine = N(2)-methylguanosine(1207) in 16S rRNA + S-adenosyl-L-homocysteine + H(+); guanosine(1835) in 23S rRNA + S-adenosyl-L-methionine = N(2)-methylguanosine(1835) in 23S rRNA + S-adenosyl-L-homocysteine + H(+)
- RsmD, 16S rRNA G966 N2-methylase RsmD (COG0742; EC 2.1.1.171): YPO_RS20155 (WP_002211502.1, 220 aa)
  guanosine(966) in 16S rRNA + S-adenosyl-L-methionine = N(2)-methylguanosine(966) in 16S rRNA + S-adenosyl-L-homocysteine + H(+)
- RsmE, 16S rRNA U1498 N3-methylase RsmE (COG1385; EC 2.1.1.193): YPO_RS05610 (WP_002209975.1, 243 aa)
  uridine(1498) in 16S rRNA + S-adenosyl-L-methionine = N(3)-methyluridine(1498) in 16S rRNA + S-adenosyl-L-homocysteine + H(+)
- RsmG, 16S rRNA G527 N7-methylase RsmG (COG0357; EC 2.1.1.170): YPO_RS21755 (WP_002212261.1, 206 aa)
  guanosine(527) in 16S rRNA + S-adenosyl-L-methionine = N(7)-methylguanosine(527) in 16S rRNA + S-adenosyl-L-homocysteine
- RmsH, 16S rRNA C1402 N4-methylase RsmH (COG0275; EC 2.1.1.199): YPO_RS03725 (WP_002210442.1, 320 aa)
  cytidine(1402) in 16S rRNA + S-adenosyl-L-methionine = N(4)-methylcytidine(1402) in 16S rRNA + S-adenosyl-L-homocysteine + H(+)
- RsmI, 16S rRNA C1402 (ribose-2'-O) methylase RsmI (COG0313; EC 2.1.1.198): YPO_RS18705 (WP_002210149.1, 299 aa)
  cytidine(1402) in 16S rRNA + S-adenosyl-L-methionine = 2'-O-methylcytidine(1402) in 16S rRNA + S-adenosyl-L-homocysteine + H(+)
- RimM, 16S rRNA maturation factor RimM (COG0806): YPO_RS17405 (WP_002209459.1, 182 aa)
- RsuA, 16S rRNA U516 or 23S rRNA U2605 pseudouridylate synthase RsuA (COG1187; EC 5.4.99.19): YPO_RS07335 (WP_002208832.1, 235 aa), YPO_RS09190 (WP_002218214.1, 208 aa), YPO_RS12065 (WP_002210627.1, 344 aa)
  uridine(516) in 16S rRNA = pseudouridine(516) in 16S rRNA
- YbeY, 16S rRNA maturation RNase YbeY (COG0319): YPO_RS14050 (WP_002210344.1, 157 aa)
- RlmE, 16S rRNA U1369 methylase RlmE/FtsJ (COG0293): YPO_RS18485 (WP_002228196.1, 209 aa)
Not found in this genome: IMP4 (COG2136), Nop10 (COG2260), Tsr3 (COG2042), GAR1 (COG3277)

Pathway or system: 16S rRNA modification.
